Organism: Ligilactobacillus aviarius. Proteins placed by automatic annotation (unreviewed entries).

Member: tRNA uracil 4-sulfurtransferase (EC 2.8.1.4). Genes: thiI (LAV01_07480, A0A510WRV8)
  [ThiI sulfur-carrier protein]-S-sulfanyl-L-cysteine + a uridine in tRNA + 2 reduced [2Fe-2S]-[ferredoxin] + ATP + H(+) = [ThiI sulfur-carrier protein]-L-cysteine + a 4-thiouridine in tRNA + 2 oxidized [2Fe-2S]-[ferredoxin] + AMP + diphosphate [RHEA:24176]
  [ThiS sulfur-carrier protein]-C-terminal Gly-Gly-AMP + S-sulfanyl-L-cysteinyl-[cysteine desulfurase] + AH2 = [ThiS sulfur-carrier protein]-C-terminal-Gly-aminoethanethioate + L-cysteinyl-[cysteine desulfurase] + A + AMP + 2 H(+) [RHEA:43340]

Pathway: thiamine diphosphate biosynthesis (cofactor biosynthesis) in Ligilactobacillus aviarius.
